Organism: Blautia segnis. Proteins placed by automatic annotation (unreviewed entries).

Sub-pathway: CDP-diacylglycerol from sn-glycerol 3-phosphate
Step 3 of 3: phosphatidate cytidylyltransferase (EC 2.7.7.41). Genes: H8S54_00340 (A0A8I0DPE1)
  a 1,2-diacyl-sn-glycero-3-phosphate + CTP + H(+) = a CDP-1,2-diacyl-sn-glycerol + diphosphate [RHEA:16229]

Pathway: CDP-diacylglycerol biosynthesis (phospholipid metabolism) in Blautia segnis.
